Glycerophospholipid metabolism in Roseovarius aestuarii

Class: Membrane lipid metabolism. Proteins placed by automatic annotation (unreviewed entries).

Member: glycerol-3-phosphate dehydrogenase [NAD(P)(+)] (EC 1.1.1.94); glycerol-3-phosphate dehydrogenase (NAD(+)) (EC 1.1.1.8). Genes: gpsA (ROA7745_01888, A0A1X7BR42)
  sn-glycerol 3-phosphate + NAD(+) = dihydroxyacetone phosphate + NADH + H(+) [RHEA:11092]
  sn-glycerol 3-phosphate + NADP(+) = dihydroxyacetone phosphate + NADPH + H(+) [RHEA:11096]
